Fatty acid degradation in Gallus gallus
Subsystem of Path2Models BMID000000141254, a genome-scale metabolic model of Gallus gallus. It holds 34 reactions and 35 genes.
The model assigns no subsystems; reactions are grouped by the KEGG pathway of their KEGG reaction, so a group may be only a fragment of its pathway. Arrows are two-way because the pipeline did not curate directions.

reaction | equation | compartment | EC | gene rule | PMID
MNXR348_i: myristoyl-CoA:acetylCoA C-myristoyltransferase | CoA + 3-oxopalmitoyl-CoA(4-) <=> acetyl-CoA(4-) + myristoyl-CoA(4-) | intracellular | 2.3.1.155, 2.3.1.16, 2.3.1.9 | HADHB or ACAA2 or ACAA1 | -
MNXR347_i: Lauroyl-CoA:acetyl-CoA C-acyltransferase | CoA + 3-oxotetradecanoyl-CoA <=> acetyl-CoA(4-) + lauroyl-CoA(4-) | intracellular | 2.3.1.155, 2.3.1.16, 2.3.1.9 | HADHB or ACAA2 or ACAA1 | -
MNXR346_i: Decanoyl-CoA:acetyl-CoA C-acyltransferase | CoA + 3-oxolauroyl-CoA <=> acetyl-CoA(4-) + decanoyl-CoA | intracellular | 2.3.1.155, 2.3.1.16, 2.3.1.9 | HADHB or ACAA2 or ACAA1 | -
MNXR345_i: Octanoyl-CoA:acetyl-CoA C-acyltransferase | CoA + 3-oxodecanoyl-CoA <=> acetyl-CoA(4-) + octanoyl-CoA(4-) | intracellular | 2.3.1.155, 2.3.1.16, 2.3.1.9 | HADHB or ACAA2 or ACAA1 | -
MNXR344_i: Hexanoyl-CoA:acetyl-CoA C-acyltransferase | CoA + 3-oxooctanoyl-CoA <=> acetyl-CoA(4-) + hexanoyl-CoA | intracellular | 2.3.1.155, 2.3.1.16, 2.3.1.9 | HADHB or ACAA2 or ACAA1 | -
MNXR343_i: butanoyl-CoA:acetyl-CoA C-butanoyltransferase | CoA + 3-oxohexanoyl-CoA <=> acetyl-CoA(4-) + butanoyl-CoA | intracellular | 2.3.1.155, 2.3.1.16, 2.3.1.9 | HADHB or ACAA2 or ACAT1 or ACAT2 or ACAA1 | -
MNXR341_i: Acetyl-CoA:acetyl-CoA C-acetyltransferase | CoA + acetoacetyl-CoA(4-) <=> 2 acetyl-CoA(4-) | intracellular | 2.3.1.16, 2.3.1.9 | ACAT1 or ACAT2 | -
MNXR54960_i: Butanoyl-CoA:oxygen 2-oxidoreductase | H(+) + crotonoyl-CoA(4-) + FADH2 <=> H(+) + butanoyl-CoA + FAD | intracellular | 1.3.3.6, 1.3.8.1, 1.3.8.7, 1.3.99.-, 1.3.99.2, 1.3.99.3 | ACADSB or ACADS or ACOX1 or ACOX3 | -
MNXR54961_i: Hexanoyl-CoA:(acceptor) 2,3-oxidoreductase | H(+) + FADH2 + trans-hex-2-enoyl-CoA <=> H(+) + hexanoyl-CoA + FAD | intracellular | 1.3.3.6, 1.3.8.1, 1.3.8.7, 1.3.8.8, 1.3.99.-, 1.3.99.13, 1.3.99.2, 1.3.99.3 | ACADSB or ACADS or ACADL or ACOX1 or ACOX3 or MECR | -
MNXR54962_i: Octanoyl-CoA:oxygen 2-oxidoreductase | H(+) + octanoyl-CoA(4-) + FAD <=> H(+) + FADH2 + trans-oct-2-enoyl-CoA | intracellular | 1.3.3.6, 1.3.8.7, 1.3.8.8, 1.3.99.-, 1.3.99.13, 1.3.99.3 | ACADL or ACOX1 or ACOX3 or MECR | -
MNXR1867_i: (S)-Hydroxyoctanoyl-CoA hydro-lyase | H2O + trans-oct-2-enoyl-CoA <=> (S)-3-hydroxyoctanoyl-CoA | intracellular | 4.2.1.17, 4.2.1.74 | HADHA or ECHS1 or EHHADH | -
MNXR2902_i: (S)-hydroxyoctanoyl-CoA:NAD+ oxidoreductase | H(+) + NADH(2-) + 3-oxooctanoyl-CoA <=> (S)-3-hydroxyoctanoyl-CoA + NAD(+) | intracellular | 1.1.1.211, 1.1.1.35 | HADHA or HADH or EHHADH | -
MNXR2906_i: (S)-3-Hydroxyhexadecanoyl-CoA:NAD+ oxidoreductase | H(+) + NADH(2-) + 3-oxopalmitoyl-CoA(4-) <=> NAD(+) + (S)-3-hydroxypalmitoyl-CoA | intracellular | 1.1.1.211, 1.1.1.35 | HADHA or HADH or EHHADH | -
MNXR1871_i: (S)-3-Hydroxyhexadecanoyl-CoA hydro-lyase | H2O + (E)-hexadec-2-enoyl-CoA <=> (S)-3-hydroxypalmitoyl-CoA | intracellular | 4.2.1.17, 4.2.1.74 | HADHA or ECHS1 or EHHADH | -
MNXR2905_i: (S)-3-Hydroxytetradecanoyl-CoA:NAD+ oxidoreductase | H(+) + NADH(2-) + 3-oxotetradecanoyl-CoA <=> (S)-3-hydroxytetradecanoyl-CoA + NAD(+) | intracellular | 1.1.1.211, 1.1.1.35 | HADHA or HADH or EHHADH | -
MNXR1870_i: (S)-3-Hydroxytetradecanoyl-CoA hydro-lyase | H2O + trans-tetradec-2-enoyl-CoA <=> (S)-3-hydroxytetradecanoyl-CoA | intracellular | 4.2.1.17, 4.2.1.74 | HADHA or ECHS1 or EHHADH | -
MNXR2904_i: (S)-3-hydroxydodecanoyl-CoA:NAD+ oxidoreductase | H(+) + NADH(2-) + 3-oxolauroyl-CoA <=> (S)-3-hydroxylauroyl-CoA + NAD(+) | intracellular | 1.1.1.211, 1.1.1.35 | HADHA or HADH or EHHADH | -
MNXR1869_i: (S)-3-Hydroxydodecanoyl-CoA hydro-lyase | H2O + trans-dodec-2-enoyl-CoA(4-) <=> (S)-3-hydroxylauroyl-CoA | intracellular | 4.2.1.17, 4.2.1.74 | HADHA or ECHS1 or EHHADH | -
MNXR2903_i: (S)-hydroxydecanoyl-CoA:NAD+ oxidoreductase | H(+) + NADH(2-) + 3-oxodecanoyl-CoA <=> (S)-3-hydroxydecanoyl-CoA + NAD(+) | intracellular | 1.1.1.211, 1.1.1.35 | HADHA or HADH or EHHADH | -
MNXR1868_i: (S)-Hydroxydecanoyl-CoA hydro-lyase | H2O + trans-dec-2-enoyl-CoA <=> (S)-3-hydroxydecanoyl-CoA | intracellular | 4.2.1.17, 4.2.1.74 | HADHA or ECHS1 or EHHADH | -
MNXR2901_i: (S)-hydroxyhexanoyl-CoA:NAD+ oxidoreductase | H(+) + NADH(2-) + 3-oxohexanoyl-CoA <=> (S)-3-hydroxyhexanoyl-CoA + NAD(+) | intracellular | 1.1.1.211, 1.1.1.35 | HADHA or HADH or EHHADH | -
MNXR1866_i: (S)-Hydroxyhexanoyl-CoA hydro-lyase | H2O + trans-hex-2-enoyl-CoA <=> (S)-3-hydroxyhexanoyl-CoA | intracellular | 4.2.1.-, 4.2.1.17, 4.2.1.74 | HADHA or ECHS1 or EHHADH | -
MNXR2899_i: (S)-3-Hydroxybutanoyl-CoA:NAD+ oxidoreductase | H(+) + NADH(2-) + acetoacetyl-CoA(4-) <=> (S)-3-hydroxybutanoyl-CoA(4-) + NAD(+) | intracellular | 1.1.1.157, 1.1.1.211, 1.1.1.35 | HADH or EHHADH | -
MNXR1863_i: (S)-3-Hydroxybutanoyl-CoA hydro-lyase | H2O + crotonoyl-CoA(4-) <=> (S)-3-hydroxybutanoyl-CoA(4-) | intracellular | 4.2.1.-, 4.2.1.116, 4.2.1.17, 4.2.1.55 | HADHA or EHHADH or ECHS1 | -
MNXR5765_i: primary_alcohol:NAD+ oxidoreductase | H(+) + NADH(2-) + aldehyde <=> NAD(+) + a primary alcohol | intracellular | 1.1.1.1, 1.1.1.71 | ADH6 or ADH4 or ADH1C | -
MNXR5569_i: Aldehyde:NAD+ oxidoreductase | H2O + aldehyde + NAD(+) <=> 2 H(+) + NADH(2-) + fatty acid anion | intracellular | 1.2.1.3, 1.2.1.5 | ALDH2 or ALDH3A2 or ALDH9A1 or ALDH7A1 | -
MNXR54963_i: Decanoyl-CoA:(acceptor) 2,3-oxidoreductase | H(+) + FADH2 + trans-dec-2-enoyl-CoA <=> H(+) + decanoyl-CoA + FAD | intracellular | 1.3.3.6, 1.3.8.7, 1.3.8.8, 1.3.99.-, 1.3.99.13, 1.3.99.3 | ACADL or ACOX1 or ACOX3 or MECR | -
MNXR54964_i: Lauroyl-CoA:(acceptor) 2,3-oxidoreductase | H(+) + lauroyl-CoA(4-) + FAD <=> H(+) + FADH2 + trans-dodec-2-enoyl-CoA(4-) | intracellular | 1.3.3.6, 1.3.8.7, 1.3.8.8, 1.3.99.-, 1.3.99.13, 1.3.99.3 | ACADL or ACOX1 or ACOX3 or MECR | -
MNXR54965_i: Tetradecanoyl-CoA:(acceptor) 2,3-oxidoreductase | H(+) + myristoyl-CoA(4-) + FAD <=> H(+) + FADH2 + trans-tetradec-2-enoyl-CoA | intracellular | 1.3.3.6, 1.3.8.7, 1.3.8.8, 1.3.8.9, 1.3.99.-, 1.3.99.13, 1.3.99.3 | ACADL or ACOX1 or ACOX3 or MECR | -
MNXR41664_i: cis,cis-3,6-Dodecadienoyl-CoA delta3-cis-delta2-trans-isomerase | trans,cis-Lauro-2,6-dienoyl-CoA <=> cis,cis-3,6-Dodecadienoyl-CoA | intracellular | 5.3.3.8 | ECI1 or ECI2 or EHHADH | -
MNXR55598_i: Glutaryl-CoA:(acceptor) 2,3-oxidoreductase (decarboxylating) | H(+) + CO(2) + crotonoyl-CoA(4-) + FADH2 <=> 2 H(+) + glutaryl-CoA(5-) + FAD | intracellular | 1.3.8.6, 1.3.99.7 | GCDH | -
MNXR2003_i: Palmitate:CoA ligase (AMP-forming) | diphosphate(3-) + AMP + palmitoyl-CoA <=> palmitate + CoA + ATP | intracellular | 6.2.1.12, 6.2.1.3 | ACSBG1 or ACSL6 or ACSBG2 or ACSL4 or ACSL1 or ACSL5 or ACSL3 or PPT1 | -
MNXR54966_i: Palmitoyl-CoA:oxygen 2-oxidoreductase | H(+) + palmitoyl-CoA + FAD <=> H(+) + FADH2 + (E)-hexadec-2-enoyl-CoA | intracellular | 1.3.3.6, 1.3.8.7, 1.3.8.8, 1.3.8.9, 1.3.99.-, 1.3.99.13, 1.3.99.3 | ACADL or ACOX1 or ACOX3 or MECR | -
MNXR1001_i: Palmitoyl-CoA:L-carnitine O-palmitoyltransferase | (R)-carnitine + palmitoyl-CoA <=> CoA + (S)-palmitoylcarnitine | intracellular | 2.3.1.21 | CPT1A or CPT2 | -

Genes: HADHA, ECHS1, EHHADH, HADH, HADHB, ACAA2, ACAA1, ACAT1, ACAT2, ACADSB, ACADS, ACADL, ACOX1, ACOX3, MECR, ECI1, ECI2, ADH6, ADH4, ADH1C, GCDH, ALDH2, ALDH3A2, ALDH9A1, ALDH7A1, ACSBG1, ACSL6, ACSBG2, ACSL4, ACSL1, ACSL5, ACSL3, PPT1, CPT1A, CPT2